# Ascorbate and aldarate metabolism - Trematomus bernacchii (emerald rockcod)
KEGG pathway tben00053
Organism: Trematomus bernacchii (emerald rockcod) (Eukaryotes > Animals > Fishes > other Teleostei)
Derived from the reference map by orthology, which does not show that the pathway is active here.
Class: Metabolism > Carbohydrate metabolism

Ascorbate biosynthesis, animals, glucose-1P => ascorbate (module M00129, partly present):
1) D-Glucose 1-phosphate => UDP-glucose. UTP + D-Glucose 1-phosphate <=> Diphosphate + UDP-glucose (R00289, EC 2.7.7.9). Catalysed by UTP--glucose-1-phosphate uridylyltransferase: 117481825, ugp2b (117487256).
2) UDP-glucose => UDP-glucuronate. UDP-glucose + H2O + 2 NAD+ <=> UDP-glucuronate + 2 NADH + 2 H+ (R00286, EC 1.1.1.22). Catalysed by UDPglucose 6-dehydrogenase: ugdh (117474498).
3) UDP-glucuronate <=> beta-D-Glucuronoside. UDP-glucuronate + ROH <=> UDP + beta-D-Glucuronoside (R01383, EC 2.4.1.17). Catalysed by glucuronosyltransferase: 117471455, 117471456, 117471473, 117471474, 117471475, 117471476, 117471477, 117472436, 117472437, 117472438, 117472513, 117472514, 117473750, 117485712, 117485713, ugt5g1 (117487703), 117489022, 117490395, 117490396, 117490397, 117490398, 117490764, 117491351.
4) beta-D-Glucuronoside => D-Glucuronate. H2O + beta-D-Glucuronoside <=> D-Glucuronate + Alcohol (R01478, EC 3.2.1.31). Catalysed by beta-glucuronidase: gusb (117469429); klotho: kl (117490714).
5) D-Glucuronate <=> L-Gulonate. L-Gulonate + NADP+ <=> D-Glucuronate + NADPH + H+ (R01481, EC 1.1.1.2). Catalysed by alcohol dehydrogenase (NADP+): akr1a1a (117476059), akr1a1b (117490997).
6) L-Gulonate <=> L-Gulono-1,4-lactone. L-Gulono-1,4-lactone + H2O <=> L-Gulonate (R02933, EC 3.1.1.17). Catalysed by gluconolactonase: rgn (117469131).
7) L-Gulono-1,4-lactone => Ascorbate. Reaction R03184 then R00647 or R10053. No gene is listed for this step.

UDP-GlcA biosynthesis, myo-inositol => GlcA => UDP-GlcA (module M00994, partly present):
1) myo-Inositol => D-Glucuronate. myo-Inositol + Oxygen <=> D-Glucuronate + H2O (R01184, EC 1.13.99.1). Catalysed by inositol oxygenase: miox (117491612).
2) D-Glucuronate <=> D-Glucuronate 1-phosphate. ATP + D-Glucuronate <=> ADP + D-Glucuronate 1-phosphate (R01476, EC 2.7.1.43). Catalysed by glucuronokinase: gkup (117468710), 117468988.
3) D-Glucuronate 1-phosphate => UDP-glucuronate. Reaction R01381. No gene is listed for this step.

Further reactions:
UDP-glucuronate => D-Glucuronate. UDP-glucuronate + H2O <=> UDP + D-Glucuronate (R08615, EC 2.4.1.17). Catalysed by glucuronosyltransferase: 117471455, 117471456, 117471473, 117471474, 117471475, 117471476, 117471477, 117472436, 117472437, 117472438, 117472513, 117472514, 117473750, 117485712, 117485713, ugt5g1, 117489022, 117490395, 117490396, 117490397, 117490398, 117490764, 117491351.
D-Glucuronolactone <=> D-Glucarate. D-Glucuronolactone + NAD+ + 2 H2O <=> D-Glucarate + NADH + H+ (R02957, EC 1.2.1.3). Catalysed by aldehyde dehydrogenase (NAD+): 117468703, 117468704, 117470728, aldh16a1 (117479085), aldh3a2b (117490492); aldehyde dehydrogenase family 9 member A1: aldh9a1b (117488682), aldh9a1a.1 (117491002); aldehyde dehydrogenase family 7 member A1: aldh7a1 (117495587).
2,5-Dioxopentanoate <=> 2-Oxoglutarate. 2,5-Dioxopentanoate + NADP+ + H2O <=> 2-Oxoglutarate + NADPH + H+ (R00264, EC 1.2.1.3). Catalysed by aldehyde dehydrogenase (NAD+): 117468703, 117468704, 117470728, aldh16a1, aldh3a2b.
